Organism: Georgenia thermotolerans. Proteins placed by automatic annotation (unreviewed entries).

Member: glycerol-3-phosphate dehydrogenase [NAD(P)(+)] (EC 1.1.1.94); glycerol-3-phosphate dehydrogenase (NAD(+)) (EC 1.1.1.8). Genes: gpsA (GB883_19410, A0A7J5UJ54)
  sn-glycerol 3-phosphate + NAD(+) = dihydroxyacetone phosphate + NADH + H(+) [RHEA:11092]
  sn-glycerol 3-phosphate + NADP(+) = dihydroxyacetone phosphate + NADPH + H(+) [RHEA:11096]

Pathway: glycerophospholipid metabolism (membrane lipid metabolism) in Georgenia thermotolerans.
